A KEGG organism pathway
Organism: Hoylesella saccharolytica JCM 17484 (Prokaryotes > Bacteria > Bacteroidota > Bacteroidales)
Genes are placed on KEGG's reference pathway by orthology. The organism may not use every step.
Only part of this genome's gene assignments is listed here.

## Reactions
D-Glyceraldehyde 3-phosphate <=> 3-Phospho-D-glyceroyl phosphate. D-Glyceraldehyde 3-phosphate + Orthophosphate + NAD+ <=> 3-Phospho-D-glyceroyl phosphate + NADH + H+ (R01061, EC 1.2.1.12). Catalysed by glyceraldehyde 3-phosphate dehydrogenase (phosphorylating): gap (JCM17484A_14450).
Phosphoenolpyruvate => Pyruvate. ATP + Pyruvate <=> ADP + Phosphoenolpyruvate (R00200, EC 2.7.1.40). Catalysed by pyruvate kinase: pyk (JCM17484A_20160).

Name of this pathway: Glycolysis / Gluconeogenesis - Hoylesella saccharolytica JCM 17484
KEGG pathway hsac00010
Class: Metabolism > Carbohydrate metabolism

Glycolysis is the process of converting glucose into pyruvate and generating small amounts of ATP (energy) and NADH (reducing power). It is a central pathway that produces important precursor metabolites: six-carbon compounds of glucose-6P and fructose-6P and three-carbon compounds of glycerone-P, glyceraldehyde-3P, glycerate-3P, phosphoenolpyruvate, and pyruvate. Acetyl-CoA, another important precursor metabolite, is produced by oxidative decarboxylation of pyruvate. When the enzyme genes of this pathway are examined in completely sequenced genomes, the reaction steps of three-carbon compounds from glycerone-P to pyruvate form a conserved core module, which is found in almost all organisms and which sometimes contains operon structures in bacterial genomes. Gluconeogenesis is a synthesis pathway of glucose from noncarbohydrate precursors. It is essentially a reversal of glycolysis with minor variations of alternative paths.
